Pathway: Glycine, serine and threonine metabolism - Collinsella stercoris
KEGG pathway cstc00260
Organism: Collinsella stercoris (Prokaryotes > Bacteria > Actinomycetota > Collinsella)
Projected from a reference pathway through KEGG orthologs, so not all of it need apply to this organism.
Class: Metabolism > Amino acid metabolism

[Threonine biosynthesis, aspartate => homoserine => threonine (module M00018, complete in this genome)]
1) L-Aspartate => 4-Phospho-L-aspartate. ATP + L-Aspartate <=> ADP + 4-Phospho-L-aspartate (R00480, EC 2.7.2.4). Catalysed by aspartate kinase: LK434_06850.
2) 4-Phospho-L-aspartate => L-Aspartate 4-semialdehyde. L-Aspartate 4-semialdehyde + Orthophosphate + NADP+ <=> 4-Phospho-L-aspartate + NADPH + H+ (R02291, EC 1.2.1.11). Catalysed by aspartate-semialdehyde dehydrogenase: LK434_06845.
3) L-Aspartate 4-semialdehyde <=> L-Homoserine. L-Homoserine + NAD+ <=> L-Aspartate 4-semialdehyde + NADH + H+ (R01773, EC 1.1.1.3). Catalysed by homoserine dehydrogenase: LK434_00705. Alternatively: L-Homoserine + NADP+ <=> L-Aspartate 4-semialdehyde + NADPH + H+ (R01775, EC 1.1.1.3). Catalysed by homoserine dehydrogenase: LK434_00705.
4) L-Homoserine => O-Phospho-L-homoserine. ATP + L-Homoserine <=> ADP + O-Phospho-L-homoserine (R01771, EC 2.7.1.39). Catalysed by homoserine kinase: thrB (LK434_06870).
5) O-Phospho-L-homoserine => L-Threonine. O-Phospho-L-homoserine + H2O <=> L-Threonine + Orthophosphate (R01466, EC 4.2.3.1). Catalysed by threonine synthase: thrC (LK434_06855).

[Serine biosynthesis, glycerate-3P => serine (module M00020, partly present)]
1) 3-Phospho-D-glycerate <=> 3-Phosphonooxypyruvate. 3-Phospho-D-glycerate + NAD+ <=> 3-Phosphonooxypyruvate + NADH + H+ (R01513, EC 1.1.1.95). Catalysed by D-3-phosphoglycerate dehydrogenase / 2-oxoglutarate reductase: LK434_04620.
2) 3-Phosphonooxypyruvate <=> O-Phospho-L-serine. O-Phospho-L-serine + 2-Oxoglutarate <=> 3-Phosphonooxypyruvate + L-Glutamate (R04173, EC 2.6.1.52). Catalysed by phosphoserine aminotransferase: serC (LK434_04615).
3) O-Phospho-L-serine => L-Serine. Reaction R00582. No gene is listed for this step.

[Further reactions]
* L-Serine => Pyruvate. L-Serine <=> Pyruvate + Ammonia (R00220, EC 4.3.1.17). Catalysed by L-serine dehydratase: sdaAA (LK434_02935).
* L-Threonine <=> Glycine. L-Threonine <=> Glycine + Acetaldehyde (R00751, EC 4.1.2.48). Catalysed by threonine aldolase: LK434_00050.
* Glycine <=> L-Allothreonine. L-Allothreonine <=> Glycine + Acetaldehyde (R06171, EC 4.1.2.48). Catalysed by threonine aldolase: LK434_00050.
* D-Glycerate => 2-Phospho-D-glycerate. D-Glycerate + ATP <=> 2-Phospho-D-glycerate + ADP (R08572, EC 2.7.1.165). Catalysed by glycerate 2-kinase: tadA (LK434_09895).
* 2-Phospho-D-glycerate <=> 3-Phospho-D-glycerate (R01518, EC 5.4.2.12). Catalysed by 2,3-bisphosphoglycerate-independent phosphoglycerate mutase: gpmI (LK434_00945).

[Modules complete in this genome]
* Threonine biosynthesis, aspartate => homoserine => threonine (M00018)
